Organism: Streptomyces mangrovisoli. Proteins placed by automatic annotation (unreviewed entries).

Sub-pathway: S-adenosyl-L-methionine from L-methionine
Step 1 of 1: methionine adenosyltransferase (EC 2.5.1.6). Genes: metK (WN71_017530, A0A1J4NZG0)
  L-methionine + ATP + H2O = S-adenosyl-L-methionine + phosphate + diphosphate [RHEA:21080]

Pathway: S-adenosyl-L-methionine biosynthesis (amino-acid biosynthesis) in Streptomyces mangrovisoli.
